MapMan bin: Nutrient uptake > metal homeostasis > copper > uptake transport > copper chaperone (CCH)
Species: Lotus japonicus
Database: MapMan bin assignment (PLAZA 5.0)
Identifier: 25.4.3.2.2
Parent bin: Nutrient uptake > metal homeostasis > copper > uptake transport

Genes assigned to this bin (2):
- Lj5g0008172
- Lj5g0008191
